Organism: Rodentibacter mrazii. Proteins placed by automatic annotation (unreviewed entries).

Member: gamma-glutamyltransferase (EC 2.3.2.2); glutathione gamma-glutamate hydrolase (EC 3.4.19.13). Genes: BKK47_01340 (A0A1V3IJ66)
  an N-terminal (5-L-glutamyl)-[peptide] + an alpha-amino acid = 5-L-glutamyl amino acid + an N-terminal L-alpha-aminoacyl-[peptide] [RHEA:23904]
  glutathione + H2O = L-cysteinylglycine + L-glutamate [RHEA:28807]
  an S-substituted glutathione + H2O = an S-substituted L-cysteinylglycine + L-glutamate [RHEA:59468]

Pathway: glutathione metabolism (sulfur metabolism) in Rodentibacter mrazii.
